Organism: Triticum dicoccoides
Source: MapMan bin assignment (PLAZA 5.0)

Genes assigned to this bin (2):
- TRIDC1AG011460
- LOC119323802 (diacylglycerol O-acyltransferase 3-like)

MapMan bin: Lipid metabolism > glycerolipid biosynthesis > triacylglycerol > acyl-CoA:diacylglycerol acyltransferase activities > cytosolic acyl-CoA:diacylglycerol acyltransferase (DGAT3)
Identifier: 5.2.3.1.3
Parent bin: Lipid metabolism > glycerolipid biosynthesis > triacylglycerol > acyl-CoA:diacylglycerol acyltransferase activities
